RNA degradation - Sphingomicrobium maritimum
KEGG pathway smat03018
Organism: Sphingomicrobium maritimum (Prokaryotes > Bacteria > Alphaproteobacteria > Sphingomicrobium)
The steps and any description are KEGG's general ones. This genome's genes are matched to them by orthology.
Only part of this genome's gene assignments is listed here.
Class: Genetic Information Processing > Folding, sorting and degradation

The correct processing, quality control and turnover of cellular RNA molecules are critical to many aspects in the expression of genetic information. In eukaryotes, two major pathways of mRNA decay exist and both pathways are initiated by poly(A) shortening of the mRNA. In the 5' to 3' pathway, this is followed by decapping which then permits the 5' to 3' exonucleolytic degradation of transcripts. In the 3' to 5' pathway, the exosome, a large multisubunit complex, plays a key role. The exosome exists in archaeal cells, too. In bacteria, endoribonuclease E, a key enzyme involved in RNA decay and processing, organizes a protein complex called degradosome. RNase E or R interacts with the phosphate-dependent exoribonuclease polynucleotide phosphorylase, DEAD-box helicases, and additional factors in the RNA-degrading complex.

Genes:
  pnp (WJT74_01325): polyribonucleotide nucleotidyltransferase [K00962; EC 2.7.7.8]
  eno (WJT74_04500): enolase 1/2/3 [K01689; EC 4.2.1.11]
  rho (WJT74_10745): transcription termination factor Rho [K03628]
  recQ (WJT74_11060): ATP-dependent DNA helicase RecQ [K03654; EC 5.6.2.4]
  hfq (WJT74_04775): host factor-I protein [K03666]
  dnaK (WJT74_06770): molecular chaperone DnaK [K04043]
  groL (WJT74_08240): chaperonin GroEL [K04077; EC 5.6.1.7]
  rnr (WJT74_01505): ribonuclease R [K12573; EC 3.1.13.1]
  ppk2 (WJT74_09390): polyphosphate kinase [K22468; EC 2.7.4.34]
